L-isoleucine biosynthesis in Algisphaera agarilytica

Class: Amino-acid biosynthesis. Proteins placed by automatic annotation (unreviewed entries).

Sub-pathway: 2-oxobutanoate from L-threonine
Step 1 of 1: threonine ammonia-lyase (EC 4.3.1.19). Genes: ilvA (HNQ40_003086, A0A7X0LLA0)
  L-threonine = 2-oxobutanoate + NH4(+) [RHEA:22108]

Sub-pathway: 2-oxobutanoate from pyruvate
Step 1 of 3: (R)-citramalate synthase (EC 2.3.3.21). Genes: HNQ40_002678 (A0A7X0H7T7)
  pyruvate + acetyl-CoA + H2O = (3R)-citramalate + CoA + H(+) [RHEA:19045]

Sub-pathway: L-isoleucine from 2-oxobutanoate
Step 1 of 4: acetolactate synthase (EC 2.2.1.6). Genes: HNQ40_002791 (A0A7X0H806), HNQ40_002037 (A0A7X0LL32)
  2 pyruvate + H(+) = (2S)-2-acetolactate + CO2 [RHEA:25249]
Step 2 of 4: ketol-acid reductoisomerase (NADP(+)) (EC 1.1.1.86); ketol-acid reductoisomerase [NAD(P)(+)] (EC 1.1.1.383). Genes: ilvC (HNQ40_002804, A0A7X0LMG2)
  (2R)-2,3-dihydroxy-3-methylbutanoate + NADP(+) = (2S)-2-acetolactate + NADPH + H(+) [RHEA:22068]
  (2R,3R)-2,3-dihydroxy-3-methylpentanoate + NADP(+) = (S)-2-ethyl-2-hydroxy-3-oxobutanoate + NADPH + H(+) [RHEA:13493]
Step 3 of 4: dihydroxy-acid dehydratase (EC 4.2.1.9). Genes: ilvD (HNQ40_003027, A0A7X0LM29)
  (2R,3R)-2,3-dihydroxy-3-methylpentanoate = (S)-3-methyl-2-oxopentanoate + H2O [RHEA:27694]
  (2R)-2,3-dihydroxy-3-methylbutanoate = 3-methyl-2-oxobutanoate + H2O [RHEA:24809]
Step 4 of 4: branched-chain-amino-acid transaminase (EC 2.6.1.42). Genes: ilvE (HNQ40_001115, A0A7X0H7M5)
  L-leucine + 2-oxoglutarate = 4-methyl-2-oxopentanoate + L-glutamate [RHEA:18321]
  L-valine + 2-oxoglutarate = 3-methyl-2-oxobutanoate + L-glutamate [RHEA:24813]
  L-isoleucine + 2-oxoglutarate = (S)-3-methyl-2-oxopentanoate + L-glutamate [RHEA:24801]
